Glutathione biosynthesis in Luteimonas deserti

Class: Sulfur metabolism. Proteins placed by automatic annotation (unreviewed entries).

Sub-pathway: glutathione from L-cysteine and L-glutamate
Step 2 of 2: glutathione synthase (EC 6.3.2.3). Genes: gshB (H0E82_02315, A0A7Z0QMX6)
  gamma-L-glutamyl-L-cysteine + glycine + ATP = glutathione + ADP + phosphate + H(+) [RHEA:13557]
